AGORA2 Alistipes shahii ERR2221103: Pyrimidine synthesis
Organism: Alistipes shahii ERR2221103
23 reactions and 16 genes.

1. Carbamoyl-Phosphate Synthase (Glutamine-Hydrolysing), EC 6.3.5.5
   2 ATP + L-glutamine + H2O + Bicarbonate => 2 ADP + Carbamoyl phosphate + L-glutamate + 2 H+ + phosphate  (cytosol)
   Genes: ERR2221103.contigs.RAST.CDS.1963 and ERR2221103.contigs.RAST.CDS.1964
   Rhea 18636; KEGG R00575; MetaNetX MNXR96485

2. aspartate carbamoyltransferase, EC 2.1.3.2
   L-aspartate + Carbamoyl phosphate => N-Carbamoyl-L-aspartate + H+ + phosphate  (cytosol)
   Genes: ERR2221103.contigs.RAST.CDS.1956
   Rhea 20016; KEGG R01397; MetaNetX MNXR96080

3. Dihydroorotase, EC 3.5.2.3
   (S)-dihydroorotate + H2O <=> N-Carbamoyl-L-aspartate + H+  (cytosol)
   Genes: ERR2221103.contigs.RAST.CDS.1965
   Rhea 24299; KEGG R01993; MetaNetX MNXR97428

4. CTP Synthase (Glutamine), EC 6.3.4.2
   ATP + L-glutamine + H2O + UTP => ADP + CTP + L-glutamate + 2 H+ + phosphate  (cytosol)
   Genes: ERR2221103.contigs.RAST.CDS.877
   Rhea 26429; KEGG R00573; MetaNetX MNXR96945

5. dihydoorotic acid dehydrogenase (quinone8), EC 1.3.5.2
   (S)-dihydroorotate + Ubiquinone-8 => Orotate + Ubiquinol-8  (cytosol)
   Genes: (ERR2221103.contigs.RAST.CDS.1961 and ERR2221103.contigs.RAST.CDS.1962) or ERR2221103.contigs.RAST.CDS.516
   MetaNetX MNXR68704

6. Orotidine-5-phosphate pyrophosphate phosphoribosyltransferase, EC 2.4.2.10
   Orotate + 5-Phospho-alpha-D-ribose 1-diphosphate => Orotidine 5-phosphate + Diphosphate  (cytosol)
   Genes: ERR2221103.contigs.RAST.CDS.1957
   MetaNetX MNXR69599

7. Orotidine-5-Phosphate Decarboxylase, EC 4.1.1.23
   H+ + Orotidine 5-phosphate => CO2 + UMP  (cytosol)
   Genes: ERR2221103.contigs.RAST.CDS.1960
   Rhea 11599; KEGG R00965; MetaNetX MNXR102190

8. dihydroorotic acid (menaquinone-8), EC 1.3.5.2
   (S)-dihydroorotate + Menaquinone 8 => Menaquinol 8 + Orotate  (cytosol)
   Genes: (ERR2221103.contigs.RAST.CDS.1962 and ERR2221103.contigs.RAST.CDS.1961) or ERR2221103.contigs.RAST.CDS.516
   MetaNetX MNXR26702

9. Uridine Kinase (ATP:Uridine), EC 2.7.1.213, 2.7.1.48
   ATP + Uridine => ADP + H+ + UMP  (cytosol)
   Genes: ERR2221103.contigs.RAST.CDS.2652 or ERR2221103.contigs.RAST.CDS.1303
   KEGG R00964; MetaNetX MNXR105162

10. cytidine kinase (dCTP:Cytidine), EC 2.7.1.48
   Cytidine + dCTP => CMP + dCDP + H+  (cytosol)
   Genes: ERR2221103.contigs.RAST.CDS.2652
   MetaNetX MNXR73903

11. cytidine kinase (dUTP:Cytidine), EC 2.7.1.48
   Cytidine + dUTP => CMP + dUDP + H+  (cytosol)
   Genes: ERR2221103.contigs.RAST.CDS.2652
   MetaNetX MNXR73904

12. cytidine kinase (dATP:Cytidine), EC 2.7.1.48
   Cytidine + dATP => CMP + dADP + H+  (cytosol)
   Genes: ERR2221103.contigs.RAST.CDS.2652
   MetaNetX MNXR59265

13. cytidine kinase (dGTP:Cytidine), EC 2.7.1.48
   Cytidine + dGTP => CMP + dGDP + H+  (cytosol)
   Genes: ERR2221103.contigs.RAST.CDS.2652
   MetaNetX MNXR73843

14. cytidine kinase (dTTP:Cytidine), EC 2.7.1.48
   Cytidine + dTTP => CMP + dTDP + H+  (cytosol)
   Genes: ERR2221103.contigs.RAST.CDS.2652
   MetaNetX MNXR73844

15. uridine kinase (GTP:Uridine), EC 2.7.1.48
   GTP + Uridine => GDP + H+ + UMP  (cytosol)
   Genes: ERR2221103.contigs.RAST.CDS.2652 or ERR2221103.contigs.RAST.CDS.1303
   KEGG R00968; MetaNetX MNXR105163

16. uridine kinase (ITP:Uridine), EC 2.7.1.48
   ITP(3-) + Uridine => H+ + IDP(3-) + UMP  (cytosol)
   Genes: ERR2221103.contigs.RAST.CDS.2652 or ERR2221103.contigs.RAST.CDS.1303
   KEGG R00970; MetaNetX MNXR105164

17. uridine kinase (UTP:Uridine), EC 2.7.1.48
   Uridine + UTP => H+ + UDP + UMP  (cytosol)
   Genes: ERR2221103.contigs.RAST.CDS.2652
   MetaNetX MNXR73712

18. uridine kinase (dCTP:Uridine), EC 2.7.1.48
   dCTP + Uridine => dCDP + H+ + UMP  (cytosol)
   Genes: ERR2221103.contigs.RAST.CDS.2652
   MetaNetX MNXR73895

19. uridine kinase (dUTP:Uridine), EC 2.7.1.48
   dUTP + Uridine => dUDP + H+ + UMP  (cytosol)
   Genes: ERR2221103.contigs.RAST.CDS.2652
   MetaNetX MNXR73896

20. uridine kinase (dATP:Uridine), EC 2.7.1.48
   dATP + Uridine => dADP + H+ + UMP  (cytosol)
   Genes: ERR2221103.contigs.RAST.CDS.2652
   MetaNetX MNXR59266

21. uridine kinase (dGTP:Uridine), EC 2.7.1.48
   dGTP + Uridine => dGDP + H+ + UMP  (cytosol)
   Genes: ERR2221103.contigs.RAST.CDS.2652
   MetaNetX MNXR73814

22. uridine kinase (dTTP:Uridine), EC 2.7.1.48
   dTTP + Uridine => dTDP + H+ + UMP  (cytosol)
   Genes: ERR2221103.contigs.RAST.CDS.2652
   MetaNetX MNXR73845

23. yUMP synthetase, EC 4.2.1.70
   alpha-D-Ribose 5-phosphate + uracil <=> H2O + Pseudouridine 5-phosphate  (cytosol)
   Genes: (ERR2221103.contigs.RAST.CDS.253 and ERR2221103.contigs.RAST.CDS.2241) or unknown genes and ERR2221103.contigs.RAST.CDS.2507 and ERR2221103.contigs.RAST.CDS.2010 and unknown gene)
   MetaNetX MNXR70083